Organism: Medicago truncatula
Source: MapMan bin assignment (PLAZA 5.0)

Genes assigned to this bin (6):
Medtr0411s0050, Medtr3g109978, Medtr3g110015, Medtr5g010620, Medtr7g055620, Medtr8g096950

MapMan bin: RNA biosynthesis > RNA polymerase II-dependent transcription > transcription initiation > TFIIe basal transcription factor heterodimer > subunit beta
Identifier: 15.3.3.3.2
Parent bin: RNA biosynthesis > RNA polymerase II-dependent transcription > transcription initiation > TFIIe basal transcription factor heterodimer
